Protein biosynthesis > organelle machinery > mitochondrial ribosome > small ribosomal subunit proteome > component mtRPS18
Chara braunii, MapMan bin assignment (PLAZA 5.0)

Identifier: 17.7.1.2.16
Parent bin: Protein biosynthesis > organelle machinery > mitochondrial ribosome > small ribosomal subunit proteome

Genes assigned to this bin (1):
- CBR_g41534
